Dimethylallyl diphosphate biosynthesis in Ruminiclostridium sufflavum DSM 19573

Class: Isoprenoid biosynthesis. Proteins placed by automatic annotation (unreviewed entries).

Sub-pathway: dimethylallyl diphosphate from (2E)-4-hydroxy-3-methylbutenyl diphosphate
Step 1 of 1: 4-hydroxy-3-methylbut-2-enyl diphosphate reductase (EC 1.17.7.4). Genes: ispH (LY28_01943, A0A318XKF4)
  isopentenyl diphosphate + 2 oxidized [2Fe-2S]-[ferredoxin] + H2O = (2E)-4-hydroxy-3-methylbut-2-enyl diphosphate + 2 reduced [2Fe-2S]-[ferredoxin] + 2 H(+) [RHEA:24488]
  dimethylallyl diphosphate + 2 oxidized [2Fe-2S]-[ferredoxin] + H2O = (2E)-4-hydroxy-3-methylbut-2-enyl diphosphate + 2 reduced [2Fe-2S]-[ferredoxin] + 2 H(+) [RHEA:24825]

Not placed at a step:
Other members. Genes: LY28_01742 (A0A318XPL9)
